EMBL GEMs Glaciecola pallidula DSM 14239 ACAM 615: Cell Envelope Biosynthesis
Organism: Glaciecola pallidula DSM 14239 ACAM 615
113 reactions and 40 genes.
The model file names no subsystems; reactions are grouped by the subsystem or pathway that their identifiers have in BiGG, VMH, KEGG or MetaCyc, so a group may be only a fragment of its pathway.

- Acetoacetyl-ACP + H+ + NADPH <-> (3R)-3-Hydroxyacyl-[acyl-carrier protein] + NADP+ in the cytosol. 3-oxoacyl-[acyl-carrier-protein] reductase (n-C4:0) (EC 1.1.1.100), encoded by WP_006008365.1 or WP_006011154.1 or WP_006011479.1 or WP_051288525.1 or WP_081585802.1.
- (3R)-3-Hydroxyacyl-[acyl-carrier protein] -> But-2-enoyl-[acyl-carrier protein] + H2O in the cytosol. 3-hydroxyacyl-[acyl-carrier-protein] dehydratase (n-C4:0) (EC 4.2.1.58), encoded by WP_006012890.1 or WP_026843638.1.
- But-2-enoyl-[acyl-carrier protein] + H+ + NADH -> Butyryl-ACP (n-C4:0ACP) + NAD+ in the cytosol. Enoyl-[acyl-carrier-protein] reductase (NADH) (n-C4:0) (EC 2.3.1.-), no gene assigned.
- Butyryl-ACP (n-C4:0ACP) + H+ + Malonyl-[acyl-carrier protein] -> 3-Oxohexanoyl-[acyl-carrier protein] + Acyl carrier protein + CO2 in the cytosol. 3-oxoacyl-[acyl-carrier-protein] synthase (n-C6:0) (EC 2.3.1.86), encoded by WP_006011483.1 or WP_006014229.1 or WP_006015562.1.
- 3-Oxohexanoyl-[acyl-carrier protein] + H+ + NADPH <-> (R)-3-Hydroxyhexanoyl-[acyl-carrier protein] + NADP+ in the cytosol. 3-oxoacyl-[acyl-carrier-protein] reductase (n-C6:0) (EC 2.3.1.86), encoded by WP_006008365.1 or WP_006011154.1 or WP_006011479.1 or WP_051288525.1 or WP_081585802.1.
- (R)-3-Hydroxyhexanoyl-[acyl-carrier protein] -> H2O + Trans-Hex-2-enoyl-[acyl-carrier protein] in the cytosol. 3-hydroxyacyl-[acyl-carrier-protein] dehydratase (n-C6:0) (EC 4.2.1.59), encoded by WP_006012890.1 or WP_026843638.1.
- H+ + NADH + Trans-Hex-2-enoyl-[acyl-carrier protein] -> Hexanoyl-ACP (n-C6:0ACP) + NAD+ in the cytosol. Enoyl-[acyl-carrier-protein] reductase (NADH) (n-C6:0) (EC 2.3.1.-), no gene assigned.
- H+ + Hexanoyl-ACP (n-C6:0ACP) + Malonyl-[acyl-carrier protein] -> 3-Oxooctanoyl-[acyl-carrier protein] + Acyl carrier protein + CO2 in the cytosol. 3-oxoacyl-[acyl-carrier-protein] synthase (n-C8:0) (EC 2.3.1.86), encoded by WP_006011483.1 or WP_006014229.1 or WP_006015562.1.
- 3-Oxooctanoyl-[acyl-carrier protein] + H+ + NADPH <-> (R)-3-Hydroxyoctanoyl-[acyl-carrier protein] + NADP+ in the cytosol. 3-oxoacyl-[acyl-carrier-protein] reductase (n-C8:0) (EC 2.3.1.86), encoded by WP_006008365.1 or WP_006011154.1 or WP_006011479.1 or WP_051288525.1 or WP_081585802.1.
- (R)-3-Hydroxyoctanoyl-[acyl-carrier protein] -> H2O + Trans-Oct-2-enoyl-[acyl-carrier protein] in the cytosol. 3-hydroxyacyl-[acyl-carrier-protein] dehydratase (n-C8:0) (EC 4.2.1.59), encoded by WP_006012890.1 or WP_026843638.1.
- H+ + NADH + Trans-Oct-2-enoyl-[acyl-carrier protein] -> NAD+ + Octanoyl-ACP (n-C8:0ACP) in the cytosol. Enoyl-[acyl-carrier-protein] reductase (NADH) (n-C8:0) (EC 2.3.1.-), no gene assigned.
- H+ + Malonyl-[acyl-carrier protein] + Octanoyl-ACP (n-C8:0ACP) -> 3-Oxodecanoyl-[acyl-carrier protein] + Acyl carrier protein + CO2 in the cytosol. 3-oxoacyl-[acyl-carrier-protein] synthase (n-C10:0) (EC 2.3.1.86), encoded by WP_006011483.1 or WP_006014229.1 or WP_006015562.1.
- 3-Oxodecanoyl-[acyl-carrier protein] + H+ + NADPH <-> (R)-3-Hydroxydecanoyl-[acyl-carrier protein] + NADP+ in the cytosol. 3-oxoacyl-[acyl-carrier-protein] reductase (n-C10:0) (EC 2.3.1.86), encoded by WP_006008365.1 or WP_006011154.1 or WP_006011479.1 or WP_051288525.1 or WP_081585802.1.
- (R)-3-Hydroxydecanoyl-[acyl-carrier protein] -> H2O + Trans-Dec-2-enoyl-[acyl-carrier protein] in the cytosol. 3-hydroxyacyl-[acyl-carrier-protein] dehydratase (n-C10:0) (EC 4.2.1.59), encoded by WP_006012890.1 or WP_026843638.1.
- Trans-Dec-2-enoyl-[acyl-carrier protein] <-> Cis-dec-3-enoyl-[acyl-carrier protein] (n-C10:1) in the cytosol. Trans-2-decenoyl-ACP isomerase, encoded by WP_026843638.1.
- Cis-dec-3-enoyl-[acyl-carrier protein] (n-C10:1) + H+ + Malonyl-[acyl-carrier protein] -> 3-oxo-cis-dodec-5-enoyl-[acyl-carrier protein] + Acyl carrier protein + CO2 in the cytosol. 3-oxoacyl-[acyl-carrier-protein] synthase (n-C12:1) (EC 2.3.1.41), encoded by WP_006014229.1 or WP_006015562.1.
- 3-oxo-cis-dodec-5-enoyl-[acyl-carrier protein] + H+ + NADPH -> (R)-3-hydroxy-cis-dodec-5-enoyl-[acyl-carrier protein] + NADP+ in the cytosol. 3-oxoacyl-[acyl-carrier-protein] reductase (n-C12:1) (EC 1.1.1.100), encoded by WP_006008365.1 or WP_006011154.1 or WP_006011479.1 or WP_051288525.1 or WP_081585802.1.
- (R)-3-hydroxy-cis-dodec-5-enoyl-[acyl-carrier protein] -> H2O + Trans-3-cis-5-dodecenoyl-[acyl-carrier protein] in the cytosol. 3-hydroxyacyl-[acyl-carrier-protein] dehydratase (n-C12:1) (EC 4.2.1.61), encoded by WP_006012890.1 or WP_026843638.1.
- H+ + NADH + Trans-3-cis-5-dodecenoyl-[acyl-carrier protein] -> Cis-dodec-5-enoyl-[acyl-carrier protein] (n-C12:1) + NAD+ in the cytosol. Enoyl-[acyl-carrier-protein] reductase (NADH) (n-C12:1) (EC 1.3.1.9), no gene assigned.
- Cis-dodec-5-enoyl-[acyl-carrier protein] (n-C12:1) + H+ + Malonyl-[acyl-carrier protein] -> 3-oxo-cis-myristol-7-eoyl-[acyl-carrier protein] + Acyl carrier protein + CO2 in the cytosol. 3-oxoacyl-[acyl-carrier-protein] synthase (n-C14:1) (EC 2.3.1.41), encoded by WP_006014229.1 or WP_006015562.1.
- 3-oxo-cis-myristol-7-eoyl-[acyl-carrier protein] + H+ + NADPH -> (R)-3-hydroxy-cis-myristol-7-eoyl-[acyl-carrier protein] + NADP+ in the cytosol. 3-oxoacyl-[acyl-carrier-protein] reductase (n-C14:1) (EC 1.1.1.100), encoded by WP_006008365.1 or WP_006011154.1 or WP_006011479.1 or WP_051288525.1 or WP_081585802.1.
- (R)-3-hydroxy-cis-myristol-7-eoyl-[acyl-carrier protein] -> H2O + Trans-3-cis-7-myristoleoyl-[acyl-carrier protein] in the cytosol. 3-hydroxyacyl-[acyl-carrier-protein] dehydratase (n-C14:1) (EC 4.2.1.61), encoded by WP_006012890.1 or WP_026843638.1.
- H+ + NADH + Trans-3-cis-7-myristoleoyl-[acyl-carrier protein] -> NAD+ + Cis-tetradec-7-enoyl-[acyl-carrier protein] (n-C14:1) in the cytosol. Enoyl-[acyl-carrier-protein] reductase (NADH) (n-C14:1) (EC 1.3.1.9), no gene assigned.
- H+ + Malonyl-[acyl-carrier protein] + Cis-tetradec-7-enoyl-[acyl-carrier protein] (n-C14:1) -> 3-oxo-cis-palm-9-eoyl-[acyl-carrier protein] + Acyl carrier protein + CO2 in the cytosol. 3-oxoacyl-[acyl-carrier-protein] synthase (n-C16:1) (EC 2.3.1.41), encoded by WP_006014229.1 or WP_006015562.1.
- 3-oxo-cis-palm-9-eoyl-[acyl-carrier protein] + H+ + NADPH -> (R)-3-hydroxy-cis-palm-9-eoyl-[acyl-carrier protein] + NADP+ in the cytosol. 3-oxoacyl-[acyl-carrier-protein] reductase (n-C16:1) (EC 1.1.1.100), encoded by WP_006008365.1 or WP_006011154.1 or WP_006011479.1 or WP_051288525.1 or WP_081585802.1.
- (R)-3-hydroxy-cis-palm-9-eoyl-[acyl-carrier protein] -> H2O + Trans-3-cis-9-palmitoleoyl-[acyl-carrier protein] in the cytosol. 3-hydroxyacyl-[acyl-carrier-protein] dehydratase (n-C16:1) (EC 4.2.1.61), encoded by WP_006012890.1 or WP_026843638.1.
- H+ + NADH + Trans-3-cis-9-palmitoleoyl-[acyl-carrier protein] -> Cis-hexadec-9-enoyl-[acyl-carrier protein] (n-C16:1) + NAD+ in the cytosol. Enoyl-[acyl-carrier-protein] reductase (NADH) (n-C16:1) (EC 1.3.1.9), no gene assigned.
- H+ + Cis-hexadec-9-enoyl-[acyl-carrier protein] (n-C16:1) + Malonyl-[acyl-carrier protein] -> 3-oxo-cis-vacc-11-enoyl-[acyl-carrier protein] + Acyl carrier protein + CO2 in the cytosol. 3-oxoacyl-[acyl-carrier-protein] synthase (n-C18:1) (EC 2.3.1.179), encoded by WP_006011483.1 or WP_006014229.1 or WP_006015562.1.
- 3-oxo-cis-vacc-11-enoyl-[acyl-carrier protein] + H+ + NADPH -> (R)-3-hydroxy-cis-vacc-11-enoyl-[acyl-carrier protein] + NADP+ in the cytosol. 3-oxoacyl-[acyl-carrier-protein] reductase (n-C18:1) (EC 1.1.1.100), encoded by WP_006008365.1 or WP_006011154.1 or WP_006011479.1 or WP_051288525.1 or WP_081585802.1.
- (R)-3-hydroxy-cis-vacc-11-enoyl-[acyl-carrier protein] -> H2O + Trans-3-cis-11-vacceoyl-[acyl-carrier protein] in the cytosol. 3-hydroxyacyl-[acyl-carrier-protein] dehydratase (n-C18:1) (EC 4.2.1.61), encoded by WP_006012890.1 or WP_026843638.1.
- H+ + NADH + Trans-3-cis-11-vacceoyl-[acyl-carrier protein] -> NAD+ + Cis-octadec-11-enoyl-[acyl-carrier protein] (n-C18:1) in the cytosol. Enoyl-[acyl-carrier-protein] reductase (NADH) (n-C18:1) (EC 1.3.1.9), no gene assigned.
- Acyl carrier protein + ATP + Tetradecenoate (n-C14:1) -> AMP + Diphosphate + Cis-tetradec-7-enoyl-[acyl-carrier protein] (n-C14:1) in the cytosol. Acyl-[acyl-carrier-protein] synthetase  (n-C14:1) (EC 6.2.1.20), no gene assigned.
- H2O + Cis-tetradec-7-enoyl-[acyl-carrier protein] (n-C14:1) -> Acyl carrier protein + H+ + Tetradecenoate (n-C14:1) in the cytosol. Fatty-acyl-ACP hydrolase (EC 3.1.2.14), encoded by WP_006014075.1.
- Acyl carrier protein + ATP + Octadecenoate (n-C18:1) -> AMP + Cis-octadec-11-enoyl-[acyl-carrier protein] (n-C18:1) + Diphosphate in the cytosol. Acyl-[acyl-carrier-protein] synthetase  (n-C18:1), no gene assigned.
- Acyl carrier protein + ATP + Dodecanoate (n-C12:0) -> AMP + Dodecanoyl-ACP (n-C12:0ACP) + Diphosphate in the cytosol. Acyl-[acyl-carrier-protein] synthetase  (n-C12:0) (EC 6.2.1.), no gene assigned.
- Dodecanoyl-ACP (n-C12:0ACP) + H+ + Malonyl-[acyl-carrier protein] -> 3-Oxotetradecanoyl-[acyl-carrier protein] + Acyl carrier protein + CO2 in the cytosol. 3-oxoacyl-[acyl-carrier-protein] synthase (n-C14:0) (EC 2.3.1.86), encoded by WP_006011483.1 or WP_006014229.1 or WP_006015562.1.
- 3-Oxotetradecanoyl-[acyl-carrier protein] + H+ + NADPH <-> (R)-3-Hydroxytetradecanoyl-[acyl-carrier protein] + NADP+ in the cytosol. 3-oxoacyl-[acyl-carrier-protein] reductase (n-C14:0) (EC 2.3.1.86), encoded by WP_006008365.1 or WP_006011154.1 or WP_006011479.1 or WP_051288525.1 or WP_081585802.1.
- (R)-3-Hydroxytetradecanoyl-[acyl-carrier protein] -> H2O + Trans-Tetradec-2-enoyl-[acyl-carrier protein] in the cytosol. 3-hydroxyacyl-[acyl-carrier-protein] dehydratase (n-C14:0) (EC 4.2.1.59), encoded by WP_006012890.1 or WP_026843638.1.
- H+ + NADH + Trans-Tetradec-2-enoyl-[acyl-carrier protein] -> Myristoyl-ACP (n-C14:0ACP) + NAD+ in the cytosol. Enoyl-[acyl-carrier-protein] reductase (NADH) (n-C14:0) (EC 2.3.1.-), no gene assigned.
- H+ + Malonyl-[acyl-carrier protein] + Myristoyl-ACP (n-C14:0ACP) -> 3-Oxohexadecanoyl-[acyl-carrier protein] + Acyl carrier protein + CO2 in the cytosol. 3-oxoacyl-[acyl-carrier-protein] synthase (n-C16:0) (EC 2.3.1.86), encoded by WP_006011483.1 or WP_006014229.1 or WP_006015562.1.
- 3-Oxohexadecanoyl-[acyl-carrier protein] + H+ + NADPH <-> R-3-hydroxypalmitoyl-[acyl-carrier protein] + NADP+ in the cytosol. 3-oxoacyl-[acyl-carrier-protein] reductase (n-C16:0) (EC 2.3.1.86), encoded by WP_006008365.1 or WP_006011154.1 or WP_006011479.1 or WP_051288525.1 or WP_081585802.1.
- R-3-hydroxypalmitoyl-[acyl-carrier protein] -> H2O + Trans-Hexadec-2-enoyl-[acyl-carrier protein] in the cytosol. 3-hydroxyacyl-[acyl-carrier-protein] dehydratase (n-C16:0) (EC 4.2.1.59), encoded by WP_006012890.1 or WP_026843638.1.
- H+ + NADPH + Trans-Hexadec-2-enoyl-[acyl-carrier protein] -> NADP+ + Palmitoyl-ACP (n-C16:0ACP) in the cytosol. Enoyl-[acyl-carrier-protein] reductase (NADPH) (n-C16:0) (EC 1.3.1.10), no gene assigned.
- H+ + Malonyl-[acyl-carrier protein] + Palmitoyl-ACP (n-C16:0ACP) -> 3-Oxooctadecanoyl-[acyl-carrier protein] + Acyl carrier protein + CO2 in the cytosol. 3-oxoacyl-[acyl-carrier-protein] synthase (n-C18:0) (EC 2.3.1.41), encoded by WP_006011483.1 or WP_006014229.1 or WP_006015562.1.
- 3-Oxooctadecanoyl-[acyl-carrier protein] + H+ + NADPH <-> (R)-3-Hydroxyoctadecanoyl-[acyl-carrier protein] + NADP+ in the cytosol. 3-oxoacyl-[acyl-carrier-protein] reductase (n-C18:0) (EC 1.1.1.100), encoded by WP_006008365.1 or WP_006011154.1 or WP_006011479.1 or WP_051288525.1 or WP_081585802.1.
- (R)-3-Hydroxyoctadecanoyl-[acyl-carrier protein] -> H2O + Trans-octadec-2-enoyl-[acyl-carrier protein] in the cytosol. 3-hydroxyacyl-[acyl-carrier-protein] dehydratase (n-C18:0) (EC 4.2.1.61), encoded by WP_006012890.1 or WP_026843638.1.
- H+ + NADH + Trans-octadec-2-enoyl-[acyl-carrier protein] -> NAD+ + Octadecanoyl-ACP (n-C18:0ACP) in the cytosol. Enoyl-[acyl-carrier-protein] reductase (NADH) (n-C18:0) (EC 1.3.1.9), no gene assigned.
- Acyl carrier protein + ATP + Decanoate (n-C10:0) -> AMP + Decanoyl-ACP (n-C10:0ACP) + Diphosphate in the cytosol. Acyl-[acyl-carrier-protein] synthetase  (n-C10:0) (EC 6.2.1.20), no gene assigned.
- Decanoyl-ACP (n-C10:0ACP) + H+ + Malonyl-[acyl-carrier protein] -> 3-Oxododecanoyl-[acyl-carrier protein] + Acyl carrier protein + CO2 in the cytosol. 3-oxoacyl-[acyl-carrier-protein] synthase (n-C12:0) (EC 2.3.1.86), encoded by WP_006011483.1 or WP_006014229.1 or WP_006015562.1.
- 3-Oxododecanoyl-[acyl-carrier protein] + H+ + NADPH <-> (R)-3-Hydroxydodecanoyl-[acyl-carrier protein] + NADP+ in the cytosol. 3-oxoacyl-[acyl-carrier-protein] reductase (n-C12:0) (EC 2.3.1.86), encoded by WP_006008365.1 or WP_006011154.1 or WP_006011479.1 or WP_051288525.1 or WP_081585802.1.
- (R)-3-Hydroxydodecanoyl-[acyl-carrier protein] -> H2O + Trans-Dodec-2-enoyl-[acyl-carrier protein] in the cytosol. 3-hydroxyacyl-[acyl-carrier-protein] dehydratase (n-C12:0) (EC 4.2.1.59), encoded by WP_006012890.1 or WP_026843638.1.
- H+ + NADH + Trans-Dodec-2-enoyl-[acyl-carrier protein] -> Dodecanoyl-ACP (n-C12:0ACP) + NAD+ in the cytosol. Enoyl-[acyl-carrier-protein] reductase (NADH) (n-C12:0) (EC 2.3.1.-), no gene assigned.
- Dodecanoyl-ACP (n-C12:0ACP) + H2O -> Acyl carrier protein + Dodecanoate (n-C12:0) + H+ in the cytosol. Fatty-acyl-ACP hydrolase (EC 3.1.2.21), encoded by WP_006014075.1.
- Acyl carrier protein + ATP + Octanoate (n-C8:0) -> AMP + Octanoyl-ACP (n-C8:0ACP) + Diphosphate in the cytosol. Acyl-[acyl-carrier-protein] synthetase  (n-C8:0) (EC 6.2.1.), no gene assigned.
- H2O + Octanoyl-ACP (n-C8:0ACP) -> Acyl carrier protein + H+ + Octanoate (n-C8:0) in the cytosol. Fatty-acyl-ACP hydrolase (EC 3.1.2.21), encoded by WP_006014075.1.
- Decanoyl-ACP (n-C10:0ACP) + H2O -> Acyl carrier protein + Decanoate (n-C10:0) + H+ in the cytosol. Fatty-acyl-ACP hydrolase (EC 3.1.2.21), encoded by WP_006014075.1.
- H2O + Palmitoyl-ACP (n-C16:0ACP) -> Acyl carrier protein + H+ + Hexadecanoate (n-C16:0) in the cytosol. Fatty-acyl-ACP hydrolase (EC 3.1.2.14), encoded by WP_006014075.1.
- H2O + Myristoyl-ACP (n-C14:0ACP) -> Acyl carrier protein + H+ + Tetradecanoate (n-C14:0) in the cytosol. Fatty-acyl-ACP hydrolase (EC 3.1.2.14), encoded by WP_006014075.1.
- H2O + Cis-hexadec-9-enoyl-[acyl-carrier protein] (n-C16:1) -> Acyl carrier protein + H+ + Hexadecenoate (n-C16:1) in the cytosol. Fatty-acyl-ACP hydrolase (EC 3.1.2.14), encoded by WP_006014075.1.
- 2 D-Alanine + ATP <-> ADP + D-Alanyl-D-alanine + H+ + Phosphate in the cytosol. D-alanine-D-alanine ligase (reversible) (EC 6.3.2.4), encoded by WP_006015621.1.
- D-Alanyl-D-alanine + ATP + UDP-N-acetylmuramoyl-L-alanyl-D-gamma-glutamyl-meso-2,6-diaminopimelate -> ADP + H+ + Phosphate + UDP-N-acetylmuramoyl-L-alanyl-D-glutamyl-meso-2,6-diaminopimeloyl-D-alanyl-D-alanine in the cytosol. UDP-N-acetylmuramoyl-L-alanyl-D-glutamyl-meso-2,6-diaminopimeloyl-D-alanyl-D-alanine synthetase (EC 6.3.2.10), encoded by WP_006015604.1.
- Undecaprenyl phosphate + UDP-N-acetylmuramoyl-L-alanyl-D-glutamyl-meso-2,6-diaminopimeloyl-D-alanyl-D-alanine -> Undecaprenyl-diphospho-N-acetylmuramoyl-L-alanyl-D-glutamyl-meso-2,6-diaminopimeloyl-D-alanyl-D-alanine + UMP in the cytosol. Phospho-N-acetylmuramoyl-pentapeptide-transferase (meso-2,6-diaminopimelate) (EC 2.7.8.13), encoded by WP_006015607.1.
- UDP-N-acetyl-D-glucosamine + Undecaprenyl-diphospho-N-acetylmuramoyl-L-alanyl-D-glutamyl-meso-2,6-diaminopimeloyl-D-alanyl-D-alanine -> H+ + Undecaprenyl-diphospho-N-acetylmuramoyl-(N-acetylglucosamine)-L-ala-D-glu-meso-2,6-diaminopimeloyl-D-ala-D-ala + UDP in the cytosol. UDP-N-acetylglucosamine-N-acetylmuramyl-(pentapeptide)pyrophosphoryl-undecaprenol N-acetylglucosamine transferase (EC 2.4.1.227), encoded by WP_006015616.1.
- Ethanolamine -> Acetaldehyde + Ammonium in the cytosol. Ethanolamine ammonia-lyase (EC 4.3.1.7), no gene assigned.
- ATP [cytosol] + CoA [cytosol] + Decanoate (n-C10:0) [periplasm] + H+ [periplasm] -> AMP [cytosol] + Decanoyl-CoA (n-C10:0CoA) [cytosol] + H+ [cytosol] + Diphosphate [cytosol]. Fatty-acid-CoA ligase (decanoate transport via vectoral Co-A coupling), encoded by WP_006011516.1 or WP_006014290.1 or WP_026843830.1.
- Decanoyl-CoA (n-C10:0CoA) + H2O -> CoA + Decanoate (n-C10:0) + H+ in the cytosol. Fatty-acid-CoA thioesterase (decanoate) (EC 3.1.2.2), encoded by WP_006009461.1.
- ATP [cytosol] + CoA [cytosol] + Dodecanoate (n-C12:0) [periplasm] + H+ [periplasm] -> AMP [cytosol] + Dodecanoyl-CoA (n-C12:0CoA) [cytosol] + H+ [cytosol] + Diphosphate [cytosol]. Fatty-acid-CoA ligase (dodecanoate transport via vectoral Co-A coupling), encoded by WP_006011516.1 or WP_006014290.1 or WP_026843830.1.
- Dodecanoyl-CoA (n-C12:0CoA) + H2O -> CoA + Dodecanoate (n-C12:0) + H+ in the cytosol. Fatty-acid-CoA thioesterase (dodecanoate) (EC 3.1.2.2), encoded by WP_006009461.1.
- ATP [cytosol] + CoA [cytosol] + H+ [periplasm] + Tetradecanoate (n-C14:0) [periplasm] -> AMP [cytosol] + H+ [cytosol] + Diphosphate [cytosol] + Tetradecanoyl-CoA (n-C14:0CoA) [cytosol]. Fatty-acid-CoA ligase (tetradecanoate transport via vectoral Co-A coupling), encoded by WP_006011516.1 or WP_006014290.1 or WP_026843830.1.
- H2O + Tetradecanoyl-CoA (n-C14:0CoA) -> CoA + H+ + Tetradecanoate (n-C14:0) in the cytosol. Fatty-acid-CoA thioesterase (tetradecanoate) (EC 3.1.2.2), encoded by WP_006009461.1.
- ATP [cytosol] + CoA [cytosol] + H+ [periplasm] + Tetradecenoate (n-C14:1) [periplasm] -> AMP [cytosol] + H+ [cytosol] + Diphosphate [cytosol] + Tetradecenoyl-CoA (n-C14:1CoA) [cytosol]. Fatty-acid-CoA ligase (tetradecenoate transport via vectoral Co-A coupling), encoded by WP_006011516.1 or WP_006014290.1 or WP_026843830.1.
- H2O + Tetradecenoyl-CoA (n-C14:1CoA) -> CoA + H+ + Tetradecenoate (n-C14:1) in the cytosol. Fatty-acid-CoA thioesterase (tetradecenoate), encoded by WP_006009461.1.
- ATP [cytosol] + CoA [cytosol] + H+ [periplasm] + Hexadecanoate (n-C16:0) [periplasm] -> AMP [cytosol] + H+ [cytosol] + Palmitoyl-CoA (n-C16:0CoA) [cytosol] + Diphosphate [cytosol]. Fatty-acid-CoA ligase (hexadecanoate transport via vectoral Co-A coupling), encoded by WP_006011516.1 or WP_006014290.1 or WP_026843830.1.
- H2O + Palmitoyl-CoA (n-C16:0CoA) -> CoA + H+ + Hexadecanoate (n-C16:0) in the cytosol. Fatty-acid-CoA thioesterase (hexadecanoate) (EC 3.1.2.22), encoded by WP_006009461.1.
- ATP [cytosol] + CoA [cytosol] + H+ [periplasm] + Hexadecenoate (n-C16:1) [periplasm] -> AMP [cytosol] + H+ [cytosol] + Hexadecenoyl-CoA (n-C16:1CoA) [cytosol] + Diphosphate [cytosol]. Fatty-acid-CoA ligase (hexadecenoate transport via vectoral Co-A coupling), encoded by WP_006011516.1 or WP_006014290.1 or WP_026843830.1.
- H2O + Hexadecenoyl-CoA (n-C16:1CoA) -> CoA + H+ + Hexadecenoate (n-C16:1) in the cytosol. Fatty-acid-CoA thioesterase (hexadecenoate), encoded by WP_006009461.1.
- ATP [cytosol] + CoA [cytosol] + H+ [periplasm] + Octadecanoate (n-C18:0) [periplasm] -> AMP [cytosol] + H+ [cytosol] + Diphosphate [cytosol] + Stearoyl-CoA (n-C18:0CoA) [cytosol]. Fatty-acid-CoA ligase (octadecanoate transport via vectoral Co-A coupling), encoded by WP_006011516.1 or WP_006014290.1 or WP_026843830.1.
- H2O + Stearoyl-CoA (n-C18:0CoA) -> CoA + H+ + Octadecanoate (n-C18:0) in the cytosol. Fatty-acid-CoA thioesterase (octadecanoate) (EC 3.1.2.2), encoded by WP_006009461.1.
- ATP [cytosol] + CoA [cytosol] + H+ [periplasm] + Octadecenoate (n-C18:1) [periplasm] -> AMP [cytosol] + H+ [cytosol] + Octadecenoyl-CoA (n-C18:1CoA) [cytosol] + Diphosphate [cytosol]. Fatty-acid-CoA ligase (octadecenoate transport via vectoral Co-A coupling), encoded by WP_006011516.1 or WP_006014290.1 or WP_026843830.1.
- H2O + Octadecenoyl-CoA (n-C18:1CoA) -> CoA + H+ + Octadecenoate (n-C18:1) in the cytosol. Fatty-acid-CoA thioesterase (octadecenoate), encoded by WP_006009461.1.
- ATP [cytosol] + CoA [cytosol] + H+ [periplasm] + Hexanoate (n-C6:0) [periplasm] -> AMP [cytosol] + H+ [cytosol] + Hexanoyl-CoA (n-C6:0CoA) [cytosol] + Diphosphate [cytosol]. Fatty-acid-CoA ligase (hexanoate transport via vectoral Co-A coupling), encoded by WP_006011516.1 or WP_006014290.1 or WP_026843830.1.
- H2O + Hexanoyl-CoA (n-C6:0CoA) -> CoA + H+ + Hexanoate (n-C6:0) in the cytosol. Fatty-acid-CoA thioesterase (hexanoate), encoded by WP_006009461.1.
- ATP [cytosol] + CoA [cytosol] + H+ [periplasm] + Octanoate (n-C8:0) [periplasm] -> AMP [cytosol] + H+ [cytosol] + Octanoyl-CoA (n-C8:0CoA) [cytosol] + Diphosphate [cytosol]. Fatty-acid-CoA ligase (octanoate transport via vectoral Co-A coupling), encoded by WP_006011516.1 or WP_006014290.1 or WP_026843830.1.
- H2O + Octanoyl-CoA (n-C8:0CoA) -> CoA + H+ + Octanoate (n-C8:0) in the cytosol. Fatty-acid-CoA thioesterase (octanoate), encoded by WP_006009461.1.
- Acetyl-CoA + D-Glucosamine 1-phosphate -> N-Acetyl-D-glucosamine 1-phosphate + CoA + H+ in the cytosol. Glucosamine-1-phosphate N-acetyltransferase (EC 2.3.1.157), encoded by WP_006008869.1.
- N-Acetyl-D-glucosamine 1-phosphate + H+ + UTP -> Diphosphate + UDP-N-acetyl-D-glucosamine in the cytosol. UDP-N-acetylglucosamine diphosphorylase (EC 2.7.7.23), encoded by WP_006008869.1.
- UDP-N-acetyl-D-glucosamine + Undecaprenyl phosphate -> UMP + Undecaprenyl diphospho N-acetyl-glucosamine in the cytosol. UDP-N-acetylglucosamine:undecaprenylphosphate N-acetylglucosamine -1-phosphate transferase, no gene assigned.
- UDP-N-acetyl-D-mannosaminouronate + Undecaprenyl diphospho N-acetyl-glucosamine -> H+ + UDP + Undecaprenyl-diphospho-N-acetylglucosamine-N-acetylmannosaminuronate in the cytosol. UDP-N-acetyl-D-mannosaminuronic acid transferase (EC 2.4.1.180), encoded by WP_006008217.1.
- DTDP-4-acetamido-4,6-dideoxy-D-galactose + Undecaprenyl-diphospho-N-acetylglucosamine-N-acetylmannosaminuronate -> DTDP + H+ + Undecaprenyl-diphospho N-acetylglucosamine-N-acetylmannosaminuronate-N-acetamido-4,6-dideoxy-D-galactose in the cytosol. DTDP-N-4-acetamido-4,6-dideoxy-D-galactose transferase (EC 2.4.1.325), no gene assigned.
- UDP-N-acetyl-D-glucosamine <-> UDP-N-acetyl-D-mannosamine in the cytosol. UDP-N-acetylglucosamine 2-epimerase (EC 5.1.3.14), encoded by WP_026843732.1.
- H2O + 2 NAD+ + UDP-N-acetyl-D-mannosamine -> 3 H+ + 2 NADH + UDP-N-acetyl-D-mannosaminouronate in the cytosol. UDP-N-acetyl-D-mannosamine oxidoreductase (EC 1.1.1.336), encoded by WP_006013323.1.
- Phosphoenolpyruvate + UDP-N-acetyl-D-glucosamine -> Phosphate + UDP-N-acetyl-3-O-(1-carboxyvinyl)-D-glucosamine in the cytosol. UDP-N-acetylglucosamine 1-carboxyvinyltransferase (EC 2.5.1.7), encoded by WP_006009516.1.
- H+ + NADPH + UDP-N-acetyl-3-O-(1-carboxyvinyl)-D-glucosamine -> NADP+ + UDP-N-acetylmuramate in the cytosol. UDP-N-acetylenolpyruvoylglucosamine reductase (EC 1.3.1.98), encoded by WP_006007958.1.
- L-Alanine + ATP + UDP-N-acetylmuramate -> ADP + H+ + Phosphate + UDP-N-acetylmuramoyl-L-alanine in the cytosol. UDP-N-acetylmuramoyl-L-alanine synthetase (EC 6.3.2.8), encoded by WP_006015618.1.
- ATP + D-Glutamate + UDP-N-acetylmuramoyl-L-alanine -> ADP + H+ + Phosphate + UDP-N-acetylmuramoyl-L-alanyl-D-glutamate in the cytosol. UDP-N-acetylmuramoyl-L-alanyl-D-glutamate synthetase (EC 6.3.2.9), encoded by WP_006015610.1.
- Meso-2,6-Diaminoheptanedioate + ATP + UDP-N-acetylmuramoyl-L-alanyl-D-glutamate -> ADP + H+ + Phosphate + UDP-N-acetylmuramoyl-L-alanyl-D-gamma-glutamyl-meso-2,6-diaminopimelate in the cytosol. UDP-N-acetylmuramoyl-L-alanyl-D-glutamyl-meso-2,6-diaminopimelate synthetase (EC 6.3.2.13), encoded by WP_006015600.1.
- DTTP + D-Glucose 1-phosphate + H+ -> DTDPglucose + Diphosphate in the cytosol. Glucose-1-phosphate thymidylyltransferase (EC 2.7.7.24), encoded by WP_006013336.1.
- DTDPglucose -> DTDP-4-dehydro-6-deoxy-D-glucose + H2O in the cytosol. DTDPglucose 4,6-dehydratase (EC 4.2.1.46), encoded by WP_006013333.1.
- DTDP-4-dehydro-6-deoxy-D-glucose + L-Glutamate -> 2-Oxoglutarate + DTDP-4-amino-4,6-dideoxy-D-galactose in the cytosol. DTDP-4-amino-4,6-dideoxy-D-glucose transaminase (EC 2.6.1.59), encoded by WP_006013340.1.
- Acetyl-CoA + DTDP-4-amino-4,6-dideoxy-D-galactose -> CoA + DTDP-4-acetamido-4,6-dideoxy-D-galactose + H+ in the cytosol. DTDP-4-amino-4,6-dideoxy-D-glucose acetyltransferase (EC 2.3.1.210), no gene assigned.
- DTDP-4-dehydro-6-deoxy-D-glucose -> DTDP-4-dehydro-6-deoxy-L-mannose in the cytosol. DTDP-4-dehydrorhamnose 3,5-epimerase (EC 5.1.3.13), no gene assigned.
- D-Glucose 1-phosphate + H+ + UTP -> Diphosphate + UDPglucose in the cytosol. UTP-glucose-1-phosphate uridylyltransferase (irreversible) (EC 2.7.7.9), encoded by WP_006013383.1.
- H2O + 2 NAD+ + UDPglucose -> 3 H+ + 2 NADH + UDP-D-glucuronate in the cytosol. UDPglucose 6-dehydrogenase (EC 1.1.1.22), encoded by WP_006013380.1.
- D-Fructose 6-phosphate + L-Glutamine -> D-Glucosamine 6-phosphate + L-Glutamate in the cytosol. Glutamine-fructose-6-phosphate transaminase (EC 2.6.1.16), encoded by WP_006008874.1.
- D-Glucosamine 1-phosphate <-> D-Glucosamine 6-phosphate in the cytosol. Phosphoglucosamine mutase (EC 5.4.2.10), encoded by WP_006010316.1 or WP_006012404.1.
- H2O + 1D-myo-Inositol 1-phosphate -> Myo-Inositol + Phosphate in the cytosol. Myo-inositol 1-phosphatase (EC 3.1.3.25), encoded by WP_006009650.1.
- H2O + 0.02 Phosphatidylglycerol (Ecoli) -> H+ + 0.36 Hexadecanoate (n-C16:0) + 0.07 Hexadecenoate (n-C16:1) + 0.5 Octadecenoate (n-C18:1) + 0.02 Tetradecanoate (n-C14:0) + 0.05 Tetradecenoate (n-C14:1) + 0.02 Acyl-glycerophosphoglycerol (E.coli) in the cytosol. Phospholipase A (phosphatidylglycerol), encoded by WP_006009737.1.
- H2O + 0.02 Acyl-glycerophosphoglycerol (E.coli) -> Glycerophosphoglycerol + H+ + 0.36 Hexadecanoate (n-C16:0) + 0.07 Hexadecenoate (n-C16:1) + 0.5 Octadecenoate (n-C18:1) + 0.02 Tetradecanoate (n-C14:0) + 0.05 Tetradecenoate (n-C14:1) in the cytosol. Lysophospholipase L (acyl-glycerophosphoglycerol), no gene assigned.
- H2O + Undecaprenyl diphosphate -> H+ + Phosphate + Undecaprenyl phosphate in the cytosol. Undecaprenyl-diphosphatase, encoded by WP_006013761.1.
- H2O + Undecaprenyl diphosphate -> H+ + Phosphate + Undecaprenyl phosphate in the extracellular space. Undecaprenyl-diphosphatase (periplasm), encoded by WP_006013761.1.
- H2O + Undecaprenyl diphosphate -> H+ + Phosphate + Undecaprenyl phosphate in the periplasm. Undecaprenyl-diphosphatase (periplasm), encoded by WP_006013761.1.
- GDP-D-mannose + H2O -> GMP + 2 H+ + D-Mannose 1-phosphate in the cytosol. GDP-mannose phyrophosphatase (EC 3.6.1.21), no gene assigned.
- GDP + H+ + D-Mannose 1-phosphate -> GDP-D-mannose + Phosphate in the cytosol. Mannose-1-phosphate guanylyltransferase (GDP) (EC 2.7.7.22), encoded by WP_006010246.1.

Genes: WP_006012890.1, WP_026843638.1, WP_006008365.1, WP_006011154.1, WP_006011479.1, WP_051288525.1, WP_081585802.1, WP_006011483.1, WP_006014229.1, WP_006015562.1, WP_006008217.1, WP_006015621.1, WP_006014075.1, WP_006009461.1, WP_006011516.1, WP_006014290.1, WP_026843830.1, WP_006008869.1, WP_006013336.1, WP_006013383.1, WP_006008874.1, WP_006010246.1, WP_006009650.1, WP_006015607.1, WP_006010316.1, WP_006012404.1, WP_006009737.1, WP_006013340.1, WP_006013333.1, WP_006015600.1, WP_006013323.1, WP_026843732.1, WP_006009516.1, WP_006015616.1, WP_006015610.1, WP_006015618.1, WP_006007958.1, WP_006013761.1, WP_006013380.1, WP_006015604.1